Sae1
Organism: Rattus norvegicus (translated from human by orthology)
Identifier: Q6AXQ0
Protein name: SUMO-activating enzyme subunit 1

Regulation collected from pathway and interaction resources:
1. A6J4J4 acts on Sae1 [SPIKE; PMID 17525332]
2. Atr acts on Sae1 [SPIKE; PMID 18077418]
3. Myc (Myc proto-oncogene protein) activates Sae1 [SPIKE; PMID 17093053]
4. Signalling regulators without a cited paper, each activates Sae1: Bche [Wang]
5. A0A0G2JSI8 regulates transcription of Sae1 [HTRIdb; PMID 20610535]
6. E2f4 regulates transcription of Sae1 [HTRIdb, PAZAR, ReMap, DoRothEA confidence B; PMID 17531812]
7. Foxp3 regulates transcription of Sae1 [HTRIdb; PMID 20554955]
8. Binding partners, no direction known: F1LN30 [HINT, HPRD, SPIKE; PMID 32786267, 35271311, 12924945, 16620772, 17353931]; Sumo2 [HINT, HPRD, SPIKE; PMID 32786267, 35271311, 12924945, 16620772, 17353931]; Uba2 [BioGRID, DIP, HINT, HPRD, InnateDB, IntAct, Lit-BM-17, SPIKE; PMID 10187858, 20164921, 10217437, 12941704, 15546615, 15660128, 17353931, 23601649, 26496610, 30514846, 33631934, 33961781, 35271311, 9920803, 21120624, 16189514, 28514442, 31515488]; Ube2i [HINT, InnateDB, IntAct, SPIKE; PMID 12641448, 15229330, 17353931, 19250909, 23601649, 25412743, 26496610, 33961781, 35271311, 12764129]